MapMan bin: Chromatin organisation > post-translational histone modification > histone lysine methylation > class-I histone methyltransferase activities > PRC2 histone methylation complex > VRN/FIS/EMF core subcomplexes > component MSI1
Species: Triticum turgidum
Database: MapMan bin assignment (PLAZA 5.0)
Identifier: 12.3.3.2.1.1.1
Parent bin: Chromatin organisation > post-translational histone modification > histone lysine methylation > class-I histone methyltransferase activities > PRC2 histone methylation complex > VRN/FIS/EMF core subcomplexes

Genes assigned to this bin (1):
- TRITD5Av1G199200
